Urea cycle in Fusarium sarcochroum

Class: Nitrogen metabolism. Proteins placed by automatic annotation (unreviewed entries).

Sub-pathway: L-ornithine and urea from L-arginine
Step 1 of 1: arginase (EC 3.5.3.1). Genes: FSARC_12790 (A0A8H4T5X3)
  L-arginine + H2O = urea + L-ornithine [RHEA:20569]
